# Cell division > cell cycle organisation > chromatin condensation > condensin I/II complex

Organism: Glycine max
Source: MapMan bin assignment (MapMan store resource 533)

Cell division > cell cycle organisation > chromatin condensation > condensin I/II complex > component CAP-C/SMC4 (2):
- LOC100778712 (structural maintenance of chromosomes protein 4)
- LOC100781330 (structural maintenance of chromosomes protein 4)

Cell division > cell cycle organisation > chromatin condensation > condensin I/II complex > component CAP-E2/SMC2 (2):
LOC100780995 LOC100788674

Cell division > cell cycle organisation > chromatin condensation > condensin I/II complex > condensin-I-specific components (6):
LOC100777082 LOC100793772 LOC100799781 LOC100812144 LOC100817677 LOC100820482

Cell division > cell cycle organisation > chromatin condensation > condensin I/II complex > condensin-II-specific components (7):
- LOC100781242 (condensin-2 complex subunit D3)
- glyma.11g048400
- LOC100785753 (condensin-2 complex subunit H2)
- LOC100808524 (uncharacterized LOC100808524)
- glyma.04g105600
- LOC100786571 (condensin-2 complex subunit H2)
- LOC100793666 (condensin-2 complex subunit D3)

Identifier: 13.2.2.1
Parent bin: Cell division > cell cycle organisation > chromatin condensation
Child terms with annotated genes: Cell division > cell cycle organisation > chromatin condensation > condensin I/II complex > component CAP-C/SMC4 (2); Cell division > cell cycle organisation > chromatin condensation > condensin I/II complex > component CAP-E2/SMC2 (2); Cell division > cell cycle organisation > chromatin condensation > condensin I/II complex > condensin-I-specific components (6); Cell division > cell cycle organisation > chromatin condensation > condensin I/II complex > condensin-II-specific components (7)
